Carbon fixation in photosynthetic organisms - Giardia lamblia
KEGG pathway gla00710
Organism: Giardia lamblia (Eukaryotes > Protists > Metamonada > Diplomonads)
Derived from the reference map by orthology, which does not show that the pathway is active here.
Only part of this genome's gene assignments is listed here.
Class: Metabolism > Energy metabolism

[Reductive pentose phosphate cycle (Calvin cycle) (module M00165, partly present)]
Step 1: CO2 + D-Ribulose 1,5-bisphosphate => 3-Phospho-D-glycerate. Reaction R00024.
Step 2: 3-Phospho-D-glycerate => 3-Phospho-D-glyceroyl phosphate. ATP + 3-Phospho-D-glycerate <=> ADP + 3-Phospho-D-glyceroyl phosphate (R01512, EC 2.7.2.3). Catalysed by phosphoglycerate kinase: GL50803_0090872.
Step 3: 3-Phospho-D-glyceroyl phosphate => D-Glyceraldehyde 3-phosphate. D-Glyceraldehyde 3-phosphate + Orthophosphate + NAD+ <=> 3-Phospho-D-glyceroyl phosphate + NADH + H+ (R01061, EC 1.2.1.12). Catalysed by glyceraldehyde 3-phosphate dehydrogenase (phosphorylating): GL50803_0017043, GL50803_006687.
Step 4: D-Glyceraldehyde 3-phosphate <=> Glycerone phosphate (R01015, EC 5.3.1.1). Catalysed by triosephosphate isomerase (TIM): GL50803_0093938.
Step 5: D-Glyceraldehyde 3-phosphate + Glycerone phosphate => D-Fructose 1,6-bisphosphate. D-Fructose 1,6-bisphosphate <=> Glycerone phosphate + D-Glyceraldehyde 3-phosphate (R01068, EC 4.1.2.13). Catalysed by fructose-bisphosphate aldolase, class II: GL50803_0011043.
Step 6: D-Fructose 1,6-bisphosphate => D-Fructose 6-phosphate. Reaction R00762.
Step 7: D-Fructose 6-phosphate + D-Glyceraldehyde 3-phosphate <=> D-Erythrose 4-phosphate + D-Xylulose 5-phosphate (R01067, EC 2.2.1.1). Catalysed by transketolase: GL50803_009704.
Step 8: D-Erythrose 4-phosphate + Glycerone phosphate => Sedoheptulose 1,7-bisphosphate. Sedoheptulose 1,7-bisphosphate <=> Glycerone phosphate + D-Erythrose 4-phosphate (R01829, EC 4.1.2.13). Catalysed by fructose-bisphosphate aldolase, class II: GL50803_0011043.
Step 9: From the product of step 7: D-Erythrose 4-phosphate + D-Fructose 6-phosphate => Sedoheptulose 7-phosphate + D-Glyceraldehyde 3-phosphate. Reaction R08575.
Step 10: From the product of step 8: Sedoheptulose 1,7-bisphosphate => Sedoheptulose 7-phosphate. Reaction R01845.
Step 11: Sedoheptulose 7-phosphate + D-Glyceraldehyde 3-phosphate <=> D-Ribose 5-phosphate + D-Xylulose 5-phosphate (R01641, EC 2.2.1.1). Catalysed by transketolase: GL50803_009704.
Step 12: D-Ribose 5-phosphate <=> D-Ribulose 5-phosphate (R01056, EC 5.3.1.6). Catalysed by ribose 5-phosphate isomerase B: GL50803_0027614.
Step 13: From the product of step 11: D-Xylulose 5-phosphate => D-Ribulose 5-phosphate. D-Ribulose 5-phosphate <=> D-Xylulose 5-phosphate (R01529, EC 5.1.3.1). Catalysed by ribulose-phosphate 3-epimerase: GL50803_0010324.
Step 14: D-Ribulose 5-phosphate => D-Ribulose 1,5-bisphosphate. Reaction R01523.

[Further reactions]
* Oxaloacetate <=> L-Aspartate. L-Aspartate + 2-Oxoglutarate <=> Oxaloacetate + L-Glutamate (R00355, EC 2.6.1.1). Catalysed by aspartate aminotransferase, cytoplasmic: GL50803_0091056.
* Oxaloacetate => (S)-Malate. (S)-Malate + NAD+ <=> Oxaloacetate + NADH + H+ (R00342, EC 1.1.1.37). Catalysed by malate dehydrogenase: GL50803_003331.
* Pyruvate <=> L-Alanine. L-Alanine + 2-Oxoglutarate <=> Pyruvate + L-Glutamate (R00258, EC 2.6.1.2). Catalysed by alanine transaminase: GL50803_0012150; glutamate--glyoxylate aminotransferase: GL50803_0016363.
* (S)-Malate <=> Pyruvate + CO2. (S)-Malate + NADP+ <=> Pyruvate + CO2 + NADPH + H+ (R00216, EC 1.1.1.40). Catalysed by malate dehydrogenase (oxaloacetate-decarboxylating)(NADP+): GL50803_0014285.
